Protein biosynthesis > translation initiation > mRNA loading > eIF-iso4F unwinding complex > component eIF-iso4G
Brassica oleracea, MapMan bin assignment (PLAZA 5.0)

Identifier: 17.4.2.4.2
Parent bin: Protein biosynthesis > translation initiation > mRNA loading > eIF-iso4F unwinding complex

Genes assigned to this bin (3):
- BolC1t00806H
- BolC7t46274H
- BolC2t07498H
